L-cysteine biosynthesis in Anopheles coluzzii

Class: Amino-acid biosynthesis. Proteins placed by automatic annotation (unreviewed entries).

Other members. Genes: ACON011172 (A0A6E8W4E6)
